Protein biosynthesis > organelle machinery > plastidial ribosome > small ribosomal subunit proteome > component psRPS6
Arabidopsis thaliana, MapMan bin assignment (PLAZA 5.0)

Identifier: 17.7.2.2.6
Parent bin: Protein biosynthesis > organelle machinery > plastidial ribosome > small ribosomal subunit proteome

Genes assigned to this bin (1):
- AT1G64510 (Translation elongation factor EF1B/ribosomal protein S6 family protein)
